Phytohormone action > ethylene > biosynthesis
Schrenkiella parvula, MapMan bin assignment (PLAZA 5.0)

Identifier: 11.5.1
Parent bin: Phytohormone action > ethylene
Child terms with annotated genes: Phytohormone action > ethylene > biosynthesis > 1-aminocyclopropane-1-carboxylate (ACC) synthase (8); Phytohormone action > ethylene > biosynthesis > 1-aminocyclopropane-1-carboxylate (ACC) oxidase (5); Phytohormone action > ethylene > biosynthesis > regulatory substrate adaptor of CUL3-BTB E3 ubiquitin ligase (ETO) (4)

Phytohormone action > ethylene > biosynthesis > 1-aminocyclopropane-1-carboxylate (ACC) synthase (8):
Sp1g00830, Sp2g28890, Sp5g01890, Sp5g12390, Sp6g06160, Sp6g10220, Sp7g24200, Sp7g35420

Phytohormone action > ethylene > biosynthesis > 1-aminocyclopropane-1-carboxylate (ACC) oxidase (5):
Sp1g03890, Sp1g10680, Sp3g32970, Sp5g32510, SpUn0981_0010

Phytohormone action > ethylene > biosynthesis > regulatory substrate adaptor of CUL3-BTB E3 ubiquitin ligase (ETO) (4):
- Sp4g20600
- Sp5g10500
- Sp6g02600
- Sp6g20240
